Organism: Manihot esculenta

Inferred computationally, by protein orthology, from the curated rice pathway; names of forms and residue numbers follow that pathway's proteins.

Steps:

1. pyruvate + CoA-SH + NAD+ => acetyl-CoA + CO2 + NADH + H+
Equation: PYR + CoA-SH + NAD+ -> Ac-CoA + CO2 + NADH + H+
Compartment: mitochondrial matrix
Catalysed by: PDH complex, obsolete pyruvate dehydrogenase activity
Where:
  PYR = pyruvate
  CoA-SH = coenzyme A(4-)
  Ac-CoA = acetyl-CoA(4-)
  PDH complex = complex of 12 LPD E3:FAD complex, 20 PDH E1 heterotetramer, 20 PDH E2 trimer
  LPD E3:FAD complex = complex of FAD, LPDE3-1 (LOC_OS01G22520.1) (LOC110612238)
  PDH E1 heterotetramer = complex of 2 Ghost homologue of PDHE1A, 2 Ghost homologue of PDHE1B, 2 FAD
  PDH E2 trimer = complex of 3 Ghost homologue of PDHE2
Leads on, in another pathway, to: oxaloacetate + acetyl-CoA + H2O => citrate + CoA-SH

Genes (1): LOC110612238

Pathway: Mitochondrial pyruvate metabolism
Plant Reactome R-MES-1119351; GO: pyruvate catabolic process (GO:0042867)

Parent pathway: Generation of precursor metabolites and energy